# Diffuse Brain Injuries

Organism: Mus musculus
Source: Rat Genome Database disease ontology annotations
Evidence codes: ISO sequence orthology

Brain injuries occurring over a wide area instead of specific focal area.

Genes annotated directly (1):
- S100b (S100 protein, beta polypeptide, neural): ISO from CTD PMID:30076900

Further genes annotated to more specific terms (1):
- Aqp4 (aquaporin 4)

Identifier: DOID:9004442
Synonyms: Diffuse Axonal Brain Injury; Diffuse Brain Injury; Diffuse Cerebral Injuries; Diffuse Cerebral Injury
Parent terms: is a Brain Injuries
Child terms with annotated genes: Diffuse Axonal Injury (1)
